Pathway: Nucleotide excision repair - Contarinia nasturtii (swede midge)
KEGG pathway cns03420
Organism: Contarinia nasturtii (swede midge) (Eukaryotes > Animals > Insects > Diptera)
Genes are placed on KEGG's reference pathway by orthology. The organism may not use every step.
Class: Genetic Information Processing > Replication and repair

Genes:
  Roc1a (116347560): RING-box protein 1A [K03868; EC 2.3.2.32]
  Cul4 (116340052): cullin-4B [K10609]
  pic (116344175): DNA damage-binding protein 1 isoform X1 [K10610]
  Xpc (116352445): DNA repair protein complementing XP-C cells homolog [K10838]
  Rad23 (116337888): UV excision repair protein RAD23 homolog A [K10839]
  RpII215 (116336729): DNA-directed RNA polymerase II subunit RPB1 [K03006; EC 2.7.7.6]
  RpII140 (116336885): DNA-directed RNA polymerase II subunit RPB2 [K03010; EC 2.7.7.6]
  116341444: DNA-directed RNA polymerase II subunit RPB2-like [K03010; EC 2.7.7.6]
  RpII33 (116347191): DNA-directed RNA polymerase II subunit RPB3 [K03011]
  116345574: transcriptional adapter 2A isoform X1 [K03012]
  116346193: DNA-directed RNA polymerase II subunit Rpb4-like [K03012]
  Rpb5 (116344354): DNA-directed RNA polymerases I, II, and III subunit RPABC1 [K03013]
  RpII18 (116338801): DNA-directed RNA polymerases I, II, and III subunit RPABC2 [K03014]
  Rpb7 (116350953): DNA-directed RNA polymerase II subunit RPB7 [K03015]
  Rpb8 (116345789): DNA-directed RNA polymerases I, II, and III subunit RPABC3 [K03016]
  RpII15 (116352289): DNA-directed RNA polymerase II subunit RPB9 [K03017]
  Rpb10 (116348840): DNA-directed RNA polymerases I, II, and III subunit RPABC5 [K03007]
  116349460: DNA-directed RNA polymerases I, II, and III subunit RPABC4-like [K03009]
  116351451: DNA-directed RNA polymerases I, II, and III subunit RPABC4-like [K03009]
  116351459: DNA-directed RNA polymerases I, II, and III subunit RPABC4-like [K03009]
  Rpb11 (116342739): DNA-directed RNA polymerase II subunit RPB11 [K03008]
  Polr2M (116339822): uncharacterized protein LOC116339822 [K21987]
  Cdk7 (116350869): cyclin-dependent kinase 7 [K02202; EC 2.7.11.22, 2.7.11.23]
  116351194: cyclin-dependent kinase 5 homolog [K02202; EC 2.7.11.22, 2.7.11.23]
  Mat1 (116338605): CDK-activating kinase assembly factor MAT1 [K10842]
  CycH (116349607): cyclin-H [K06634]
  hay (116346076): general transcription and DNA repair factor IIH helicase subunit XPB [K10843; EC 5.6.2.4]
  Xpd (116339654): general transcription and DNA repair factor IIH helicase subunit XPD [K10844; EC 5.6.2.3]
  Tfb5 (116343863): general transcription factor IIH subunit 5 [K10845]
  Tfb1 (116349376): general transcription factor IIH subunit 1 [K03141]
  Ssl1 (116337343): general transcription factor IIH subunit 2 [K03142]
  Tfb4 (116338312): general transcription factor IIH subunit 3 [K03143]
  mrn (116343849): general transcription factor IIH subunit 4 [K03144]
  mus201 (116340479): DNA repair protein complementing XP-G cells homolog [K10846]
  Xpac (116340154): DNA repair protein complementing XP-A cells homolog [K10847]
  RpA-70 (116346478): replication protein A 70 kDa DNA-binding subunit [K07466]
  RPA2 (116338614): replication protein A 32 kDa subunit [K10739]
  RPA3 (116341706): replication protein A 14 kDa subunit A [K10740]
  mei-9 (116350664): DNA repair endonuclease XPF [K10848; EC 3.1.-.-]
  Ercc1 (116344286): DNA excision repair protein ERCC-1 [K10849]
  PolD1 (116336821): DNA polymerase delta catalytic subunit [K02327; EC 2.7.7.7]
  PolD2 (116337917): DNA polymerase delta small subunit isoform X1 [K02328]
  PolD3 (116340491): DNA polymerase delta subunit 3 [K03504]
  DNApol-epsilon255 (116339303): DNA polymerase epsilon catalytic subunit 1 [K02324; EC 2.7.7.7]
  DNApol-epsilon58 (116344020): DNA polymerase epsilon subunit 2 [K02325; EC 2.7.7.7]
  116346501: DNA polymerase epsilon subunit 3-like [K02326; EC 2.7.7.7]
  116348410: DNA polymerase epsilon subunit 3-like [K02326; EC 2.7.7.7]
  PolE4 (116345272): DNA polymerase epsilon subunit 4 isoform X1 [K03506; EC 2.7.7.7]
  PCNA (116348617): proliferating cell nuclear antigen [K04802]
  Gnf1 (116342789): replication factor C subunit 1 isoform X1 [K10754]
  RfC4 (116342197): replication factor C subunit 2 [K10755]
  116342803: replication factor C subunit 4 [K10755]
  RfC3 (116344088): replication factor C subunit 5 [K10756]
  RfC38 (116343195): replication factor C subunit 3 [K10756]
  DNAlig1 (116342094): DNA ligase 1 isoform X1 [K10747; EC 6.5.1.1, 6.5.1.6, 6.5.1.7]
